Type X secretion system in Allorhizobium ampelinum S4

Genome GCF_000016285.1 (Alphaproteobacteria); 1 of 6 orthologous groups present.

- ChiX, Type X secretion system peptidoglycan hydrolase component ChiX (COG6078): AVI_RS11900 (WP_015916596.1, 168 aa), AVI_RS12090 (WP_080517022.1, 168 aa)
Not found in this genome: ChiW (COG6077), ChiY (COG6079), ChiZ (COG6080), LydA (COG6081), ZliS (COG3926)
